5-aminoimidazole ribonucleotide biosynthesis I

Organism: Shewanella oneidensis MR-1
Source: SONE211586Cyc 22.5 (computationally predicted pathway/genome database)

Reactions in order:
1. 5-phospho-α-D-ribose 1-diphosphate + L-glutamine + H2O => 5-phospho-β-D-ribosylamine + diphosphate + L-glutamate (EC 2.4.2.14; PRPPAMIDOTRANS-RXN)
   enzyme: amidophosphoribosyltransferase PurF, encoded by purF (SO_3064); located in cytosol
2. 5-phospho-β-D-ribosylamine + ATP + glycine => H+ + ADP + phosphate + N1-(5-phospho-β-D-ribosyl)glycinamide (EC 6.3.4.13; GLYRIBONUCSYN-RXN)
   enzyme: phosphoribosylamine-glycine ligase PurD, encoded by purD (SO_0441); located in cytosol
3. an N10-formyltetrahydrofolate + N1-(5-phospho-β-D-ribosyl)glycinamide => a tetrahydrofolate + N2-formyl-N1-(5-phospho-β-D-ribosyl)glycinamide + H+ (EC 2.1.2.2; GART-RXN)
   enzyme: phosphoribosylglycinamide formyltransferase PurN, encoded by purN (SO_2761); located in cytosol
4. ATP + N2-formyl-N1-(5-phospho-β-D-ribosyl)glycinamide + L-glutamine + H2O => H+ + L-glutamate + ADP + phosphate + 2-(formamido)-N1-(5-phospho-β-D-ribosyl)acetamidine (EC 6.3.5.3; FGAMSYN-RXN)
   enzyme: phosphoribosylformylglycinamidine synthase PurL, encoded by purL (SO_3287); located in cytosol
5. ATP + 2-(formamido)-N1-(5-phospho-β-D-ribosyl)acetamidine => H+ + ADP + phosphate + 5-amino-1-(5-phospho-β-D-ribosyl)imidazole (EC 6.3.3.1; AIRS-RXN)
   enzyme: phosphoribosylformylglycinamidine cyclo-ligase PurM, encoded by purM (SO_2760); located in cytosol

Genes (5): purF, purD, purN, purL, purM

Identifier: PWY-6121
Pathway class: 5-Aminoimidazole Ribonucleotide Biosynthesis
Part of: superpathway of purine nucleotides de novo biosynthesis I; superpathway of 5-aminoimidazole ribonucleotide biosynthesis
Linked pathways: 5-amino-1-(5-phospho-β-D-ribosyl)imidazole -> inosine-5'-phosphate biosynthesis I -> inosine-5'-phosphate biosynthesis II; glycine -> glycine biosynthesis I
Evidence: computational
